MapMan bin: Photosynthesis > photophosphorylation > cytochrome b6/f complex > component PetL/VI
Species: Miscanthus sinensis
Database: MapMan bin assignment (PLAZA 5.0)
Identifier: 1.1.2.6
Parent bin: Photosynthesis > photophosphorylation > cytochrome b6/f complex

Genes assigned to this bin (5):
- Misin02G022400
- Misin02G370900
- Misin05G167800
- Misin17G058200
- Misin19G243500
